# Propanoate metabolism - Porphyromonas somerae
KEGG pathway psoe00640
Organism: Porphyromonas somerae (Prokaryotes > Bacteria > Bacteroidota > Porphyromonas)
The steps and any description are KEGG's general ones. This genome's genes are matched to them by orthology.
Class: Metabolism > Carbohydrate metabolism

## Propanoyl-CoA metabolism, propanoyl-CoA => succinyl-CoA (module M00741, partly present)
1. Propanoyl-CoA => (S)-Methylmalonyl-CoA. Reaction R01859. No gene is listed for this step.
2. (S)-Methylmalonyl-CoA <=> (R)-Methylmalonyl-CoA. (R)-Methylmalonyl-CoA <=> (S)-Methylmalonyl-CoA (R02765, EC 5.1.99.1). Catalysed by methylmalonyl-CoA/ethylmalonyl-CoA epimerase: CE91St14_20590.
3. (R)-Methylmalonyl-CoA <=> Succinyl-CoA (R00833, EC 5.4.99.2). Catalysed by methylmalonyl-CoA mutase: CE91St14_04900, CE91St14_04910.

## Further reactions
* Propanoyl-CoA <=> Propenoyl-CoA. Electron-transferring flavoprotein + Propanoyl-CoA <=> Reduced electron-transferring flavoprotein + Propenoyl-CoA (R04432, EC 1.3.8.1). Catalysed by butyryl-CoA dehydrogenase: CE91St14_15520.
* Propanoyl phosphate <=> Propanoyl-CoA. Propanoyl-CoA + Orthophosphate <=> Propanoyl phosphate + CoA (R00921, EC 2.3.1.8). Catalysed by phosphate acetyltransferase: CE91St14_18500.
* Enzyme N6-(dihydrolipoyl)lysine => Enzyme N6-(lipoyl)lysine. Enzyme N6-(dihydrolipoyl)lysine + NAD+ <=> Enzyme N6-(lipoyl)lysine + NADH + H+ (R07618, EC 1.8.1.4). Catalysed by dihydrolipoyl dehydrogenase: CE91St14_17180.
* Propanoate <=> Propanoyl phosphate. ATP + Propanoate <=> ADP + Propanoyl phosphate (R01353, EC 2.7.2.1). Catalysed by acetate kinase: ackA (CE91St14_18490).
* Methylglyoxal => Hydroxyacetone. Methylglyoxal + NADPH + H+ <=> Hydroxyacetone + NADP+ (R02528, EC 1.1.1.-). Catalysed by NADP-dependent alcohol dehydrogenase: CE91St14_13930.
